Riboflavin biosynthesis in Candidatus Criblamydia sequanensis CRIB-18

Class: Cofactor biosynthesis. Proteins placed by automatic annotation (unreviewed entries).

Sub-pathway: 2-hydroxy-3-oxobutyl phosphate from D-ribulose 5-phosphate
Step 1 of 1: 3,4-dihydroxy-2-butanone-4-phosphate synthase (EC 4.1.99.12). Genes: ribBA (CSEC_0593, A0A090CYG6)
  D-ribulose 5-phosphate = (2S)-2-hydroxy-3-oxobutyl phosphate + formate + H(+) [RHEA:18457]
